Pinene, camphor and geraniol degradation - Halalkaliarchaeum sp. AArc-CO
KEGG pathway haaa00907
Organism: Halalkaliarchaeum sp. AArc-CO (Prokaryotes > Archaea > Methanobacteriota > Halalkaliarchaeum)
Genes are placed on KEGG's reference pathway by orthology. The organism may not use every step.
Class: Metabolism > Metabolism of terpenoids and polyketides

## Reactions
* 7-Methyl-3-oxo-6-octenoyl-CoA => 5-Methylhex-4-enoyl-CoA. 7-Methyl-3-oxo-6-octenoyl-CoA + CoA <=> 5-Methylhex-4-enoyl-CoA + Acetyl-CoA (R08091, EC 2.3.1.16). Catalysed by acetyl-CoA acyltransferase: paaJ3 (AArcCO_2238).
* 5-Methyl-3-oxo-4-hexenoyl-CoA => 3-Methylcrotonyl-CoA. 5-Methyl-3-oxo-4-hexenoyl-CoA + CoA <=> 3-Methylcrotonyl-CoA + Acetyl-CoA (R08095, EC 2.3.1.16). Catalysed by acetyl-CoA acyltransferase: paaJ3.
